Gut microbiome atlas model msp_0665: D-Glutamine and D-glutamate metabolism
Organism: Clostridiales Family XIII bacterium CIM:MAG 1057 (metagenomic species pangenome msp_0665)
3 reactions.
The model file names no subsystems; reactions are grouped by the subsystem or pathway that their identifiers have in BiGG, VMH, KEGG or MetaCyc, so a group may be only a fragment of its pathway.

- L-Glutamate <-> D-Glutamate in the cytosol. L-Glutamate racemase (EC 5.1.1.3), no gene assigned.
- ATP + D-Glutamate + UDP-N-acetylmuramoyl-L-alanine -> ADP + Phosphate + H+ + UDP-N-acetylmuramoyl-L-alanyl-D-glutamate in the cytosol. UDP-N-acetylmuramoyl-L-alanine:D-glutamate ligase(ADP-forming) (EC 6.3.2.9), no gene assigned.
- ATP + L-Alanine + UDP-MurNAc -> ADP + Phosphate + H+ + UDP-N-acetylmuramoyl-L-alanine in the cytosol. UDP-N-acetylmuramate:L-alanine ligase (ADP-forming) (EC 6.3.2.8), no gene assigned.